Pathway: Phenylalanine metabolism - Desulfovibrio sp. G11
KEGG pathway def00360
Organism: Desulfovibrio sp. G11 (Prokaryotes > Bacteria > Thermodesulfobacteriota > Desulfovibrio)
Genes are placed on KEGG's reference pathway by orthology. The organism may not use every step.
Class: Metabolism > Amino acid metabolism

Reactions
* Phenylacetic acid => Phenylacetyl-CoA. ATP + Phenylacetic acid + CoA <=> AMP + Diphosphate + Phenylacetyl-CoA (R02539, EC 6.2.1.30). Catalysed by phenylacetate-CoA ligase: CNY67_11490, CNY67_15275.
* Phenylacetyl-CoA => Phenylacetic acid. Phenylacetyl-CoA + H2O <=> Phenylacetic acid + CoA (R09840, EC 3.1.2.-). Catalysed by acyl-CoA thioesterase: CNY67_03770.
* Phenylpyruvate <=> L-Phenylalanine. L-Phenylalanine + 2-Oxoglutarate <=> Phenylpyruvate + L-Glutamate (R00694, EC 2.6.1.1, 2.6.1.9). Catalysed by aspartate aminotransferase: CNY67_14455; histidinol-phosphate aminotransferase: hisC (CNY67_10430); aspartate aminotransferase: CNY67_01635.
